L-phenylalanine biosynthesis in Fibrella aestuarina BUZ 2

Class: Amino-acid biosynthesis. Proteins placed by automatic annotation (unreviewed entries).

Sub-pathway: phenylpyruvate from prephenate
Step 1 of 1: prephenate dehydratase (EC 4.2.1.51); chorismate mutase (EC 5.4.99.5). Genes: FAES_4828 (I0KFC4)
  prephenate + H(+) = 3-phenylpyruvate + CO2 + H2O [RHEA:21648]
  chorismate = prephenate [RHEA:13897]
